Pyridoxal phosphate biosynthesis in Boudabousia tangfeifanii VUL4 3

Genome GCF_001856685.1 (Actinomycetota); 1 of 8 orthologous groups present.

- dxs, Deoxyxylulose-5-phosphate synthase (COG1154; EC 2.2.1.7): BK816_RS04670 (WP_071164934.1, 634 aa)
  D-glyceraldehyde 3-phosphate + pyruvate + H(+) = 1-deoxy-D-xylulose 5-phosphate + CO2
Not found in this genome: PdxB (COG1052), pdxA (COG1995), pdxJ (COG0854), pdxK (COG2240), pdxH (COG0259), SNZ1 (COG0214), SNZ2 (COG0311)
